L-homocysteine biosynthesis in Chitinophaga eiseniae

Class: Amino-acid biosynthesis. Proteins placed by automatic annotation (unreviewed entries).

Sub-pathway: L-homocysteine from S-adenosyl-L-homocysteine
Step 1 of 1: adenosylhomocysteinase (EC 3.13.2.1). Genes: ahcY (SAMN04488128_105224, A0A1T4TJM6), ahcY (HGH91_14800, A0A847SID1)
  S-adenosyl-L-homocysteine + H2O = L-homocysteine + adenosine [RHEA:21708]
